AGORA2 Herbaspirillum huttiense subsp putei IAM 15032, a genome-scale metabolic model of Herbaspirillum huttiense subsp putei IAM 15032: subsystems with one or two reactions
Reactions are grouped by the subsystem they have in other AGORA2 strains.

Polycyclic aromatic hydrocarbon degradation
- 1-Hydroxy-2-naphthoate + 2 H+ + NADH + O2 -> 1,2-Naphthalenediol + CO2 + H2O + NAD+ in the cytoplasm. Salicylate hydroxylase (EC 1.14.13.1), encoded by Herbaspirillum_huttiense_subsp_putei_IAM_15032__.RAST.CDS.1888.
- H+ + NADH + O2 + Salicylic acid, o-Hydroxybenzoic acid -> Catechol + CO2 + H2O + NAD+ in the cytoplasm. salicylate,NADH:oxygen oxidoreductase (1-hydroxylating, decarboxylating) (EC 1.14.13.1), encoded by Herbaspirillum_huttiense_subsp_putei_IAM_15032__.RAST.CDS.1888.

Carbon fixation pathways in prokaryotes
- 3-hydroxypropanoyl-CoA(4-) <-> H2O + acryloyl-CoA(4-) in the cytoplasm. 3-Hydroxypropionyl-CoA hydro-lyase, encoded by Herbaspirillum_huttiense_subsp_putei_IAM_15032__.RAST.CDS.3272 or Herbaspirillum_huttiense_subsp_putei_IAM_15032__.RAST.CDS.3470 or Herbaspirillum_huttiense_subsp_putei_IAM_15032__.RAST.CDS.4935 or Herbaspirillum_huttiense_subsp_putei_IAM_15032__.RAST.CDS.4652 or Herbaspirillum_huttiense_subsp_putei_IAM_15032__.RAST.CDS.4930 or Herbaspirillum_huttiense_subsp_putei_IAM_15032__.RAST.CDS.3267 or Herbaspirillum_huttiense_subsp_putei_IAM_15032__.RAST.CDS.3271 or Herbaspirillum_huttiense_subsp_putei_IAM_15032__.RAST.CDS.2482 or Herbaspirillum_huttiense_subsp_putei_IAM_15032__.RAST.CDS.3468.

Aminobenzoate degradation
- 4-nitrophenyl phosphate(2-) + H2O -> H+ + phosphate + 4-Hydroxynitrobenzene, p-Nitrophenol in the cytoplasm. 4-Nitrophenyl phosphate phosphohydrolase (EC 3.1.3.1, 3.1.3.2, 3.1.3.41), encoded by Herbaspirillum_huttiense_subsp_putei_IAM_15032__.RAST.CDS.2908 or Herbaspirillum_huttiense_subsp_putei_IAM_15032__.RAST.CDS.1924 or Herbaspirillum_huttiense_subsp_putei_IAM_15032__.RAST.CDS.3662 or Herbaspirillum_huttiense_subsp_putei_IAM_15032__.RAST.CDS.3638.
- Benzamide + H2O -> benzoate + Ammonium in the cytoplasm. Acylamide aminohydrolase (EC 3.5.1.4), encoded by Herbaspirillum_huttiense_subsp_putei_IAM_15032__.RAST.CDS.1969.

Transport, extracellular
- Benzamide [extracellular] <-> Benzamide [periplasm]. Benzamide diffusion extracellular to periplasm, no gene assigned.

Nucleotide sugar metabolism
- dTTP + D-Glucose 1-phosphate + H+ -> dTDP-glucose(2-) + Diphosphate in the cytoplasm. Glucose-1-Phosphate Thymidylyltransferase (EC 2.7.7.24), encoded by Herbaspirillum_huttiense_subsp_putei_IAM_15032__.RAST.CDS.534 or Herbaspirillum_huttiense_subsp_putei_IAM_15032__.RAST.CDS.1601.
- dTDP-glucose(2-) -> dTDP-4-dehydro-6-deoxy-alpha-D-glucose(2-) + H2O in the cytoplasm. DTDPglucose 4, 6-Dehydratase (EC 4.2.1.46), encoded by Herbaspirillum_huttiense_subsp_putei_IAM_15032__.RAST.CDS.5089 or Herbaspirillum_huttiense_subsp_putei_IAM_15032__.RAST.CDS.1600.

tRNA Charging
- L-Glutamyl-tRNA(Glu) + H+ + NADPH -> L-Glutamate 1-semialdehyde + NADP+ + tRNA (Glu) in the cytoplasm. glutamyl-tRNA reductase (EC 1.2.1.70), encoded by Herbaspirillum_huttiense_subsp_putei_IAM_15032__.RAST.CDS.4811.
- ATP + L-glutamate + tRNA (Glu) -> AMP + L-Glutamyl-tRNA(Glu) + Diphosphate in the cytoplasm. Glutamyl-tRNA synthetase (EC 6.1.1.17), encoded by Herbaspirillum_huttiense_subsp_putei_IAM_15032__.RAST.CDS.3701.

Nucleotide salvage pathway
- Guanine + 5-Phospho-alpha-D-ribose 1-diphosphate -> GMP + Diphosphate in the cytoplasm. Guanine Phosphoribosyltransferase (EC 2.4.2.22, 2.4.2.7, 2.4.2.8), encoded by Herbaspirillum_huttiense_subsp_putei_IAM_15032__.RAST.CDS.3557.
- 5-Phospho-alpha-D-ribose 1-diphosphate + uracil -> Diphosphate + UMP in the cytoplasm. uracil phosphoribosyltransferase (EC 2.4.2.9), encoded by Herbaspirillum_huttiense_subsp_putei_IAM_15032__.RAST.CDS.1590 and (Herbaspirillum_huttiense_subsp_putei_IAM_15032__.RAST.CDS.2756 or Herbaspirillum_huttiense_subsp_putei_IAM_15032__.RAST.CDS.1590).

Miscellaneous
- CO2 + H2O <-> H+ + Bicarbonate in the cytoplasm. Carboxylic Acid Dissociation (EC 4.2.1.1), encoded by Herbaspirillum_huttiense_subsp_putei_IAM_15032__.RAST.CDS.3932.

Drug metabolism
- ATP [cytoplasm] + H2O [cytoplasm] + potassium [periplasm] -> ADP [cytoplasm] + H+ [periplasm] + potassium [cytoplasm] + phosphate [cytoplasm]. H+/K+ Gastric/Non-Gastric P-ATPase And ABC ATPase, periplasmatic (EC 3.6.3.10, 3.6.3.12), no gene assigned.
- 2 H+ [periplasm] + NADH [cytoplasm] + NADP+ [cytoplasm] -> 2 H+ [cytoplasm] + NAD+ [cytoplasm] + NADPH [cytoplasm]. NAD(P) transhydrogenase, periplasmatic (EC 1.6.1.1), no gene assigned.

Biosynthesis of siderophore group nonribosomal peptides
- H2O + Isochorismate -> 2,3-Dihydro-2,3-dihydroxybenzoate + Pyruvate in the cytoplasm. isochorismatase (EC 3.3.2.1), encoded by Herbaspirillum_huttiense_subsp_putei_IAM_15032__.RAST.CDS.5445 or Herbaspirillum_huttiense_subsp_putei_IAM_15032__.RAST.CDS.2594 or Herbaspirillum_huttiense_subsp_putei_IAM_15032__.RAST.CDS.1032 or Herbaspirillum_huttiense_subsp_putei_IAM_15032__.RAST.CDS.1030 or Herbaspirillum_huttiense_subsp_putei_IAM_15032__.RAST.CDS.508.

Aminophosphonate metabolism
- H2O + Phosphonoacetaldehyde -> Acetaldehyde + phosphate in the cytoplasm. phosphonoacetaldehyde hydrolase (EC 3.11.1.1), encoded by Herbaspirillum_huttiense_subsp_putei_IAM_15032__.RAST.CDS.1960.

Oxidative phosphorylation
- H2O + Diphosphate -> H+ + 2 phosphate in the cytoplasm. Inorganic Diphosphatase (EC 3.6.1.1), encoded by Herbaspirillum_huttiense_subsp_putei_IAM_15032__.RAST.CDS.3592.

Selenoamino acid metabolism
- ATP + H2O + Selenide -> AMP + phosphate + Selenophosphate in the cytoplasm. Selenophosphate Synthase (EC 2.7.9.3), encoded by Herbaspirillum_huttiense_subsp_putei_IAM_15032__.RAST.CDS.4333.